CDP-diacylglycerol biosynthesis in Flavonifractor plautii 1_3_50AFAA

Class: Phospholipid metabolism. Proteins placed by automatic annotation (unreviewed entries).

Sub-pathway: CDP-diacylglycerol from sn-glycerol 3-phosphate
Step 3 of 3: phosphatidate cytidylyltransferase (EC 2.7.7.41). Genes: HMPREF9460_01615 (A0A096B9U5)
  a 1,2-diacyl-sn-glycero-3-phosphate + CTP + H(+) = a CDP-1,2-diacyl-sn-glycerol + diphosphate [RHEA:16229]
